UDP-alpha-D-glucuronate biosynthesis in Sphingomonas aurantiaca

Class: Nucleotide-sugar biosynthesis. Proteins placed by automatic annotation (unreviewed entries).

Sub-pathway: UDP-alpha-D-glucuronate from UDP-alpha-D-glucose
Step 1 of 1: UDP-glucose 6-dehydrogenase (EC 1.1.1.22). Genes: C8J26_2235 (A0A2T5GMI6)
  UDP-alpha-D-glucose + 2 NAD(+) + H2O = UDP-alpha-D-glucuronate + 2 NADH + 3 H(+) [RHEA:23596]
